ornithine-citrulline shuttle

Organism: Arabidopsis lyrata
Source: AlyrataCyc enzyme list, placed on PMN pathways by enzyme name (computationally predicted pathway/genome database)

Identifier: PWY-7060
Pathway class: Photosynthesis
Linked pathways: CO2 -> Calvin-Benson-Bassham cycle

Summary (from the reference record of this pathway):
In plants photorespiratory glycine oxidation in leaf mitochondria yields ammonia in large amounts. The excessive amount of cytotoxic ammonia inside mitochondria is refixed into glutamate in the chloroplasts [PMID 19555410] since the critical enzyme glutamate synthase (GOGAT) is exclusively located in the chloroplasts. However our knowledge about how ammonia is shuffled from mitochondria into chloroplasts is incomplete. The original thoughts are that ammonia itself is either actively or passively transported into chloroplasts and it is in the chloroplasts where ammonia is refixed. Two other proposals emerged since the discovery of a mitochondrial localized glutamine synthase which suggested that ammonia is refixed into glutamine within mitochondria [PMID 15273293] and transported, in the form of either glutamine [PMID 16143558] or citrulline [PMID 15273293, 8278506] into chloroplasts thereafter. In the form of citrulline, the ornithine-citrulline shuttle not only transfers ammonia from mitochondria to chloroplasts, it also simultaneously transfers one molecule of CO2 that is released from photorespiration back into chloroplasts for refixation. However, this proposed dual-functional shuttle comes with an energy cost. Comparing to the conventional proposal of direct ammonia transfer, it would consume two additional molecules of ATP. On the other hand, the glutamine-glutamate shuttle although only transfers ammonia would not cost any additional energy [PMID 16143558]. Up to date, there is not enough evidence to distinguish which one(s) of the three scenarios operate in vivo.

Reaction steps:
1. ammonium + L-glutamate + ATP => H+ + L-glutamine + ADP + phosphate (EC 6.3.1.2; GLUTAMINESYN-RXN)
   enzyme: glutamine synthetase, encoded by AL3G30980, AL6G39010, AL6G27540, AL6G45820, AL6G34480, AL1G55330, AL4G20360, AL2G23890, AL5G34060, AL1G55110, AL7G46360, AL7G51840, AL7G44490
2. 2 ATP + L-glutamine + hydrogen carbonate + H2O => L-glutamate + carbamoyl phosphate + 2 ADP + phosphate + 2 H+ (EC 6.3.5.5; CARBPSYN-RXN)
   enzyme: carbamoyl phosphate synthetase, encoded by AL5G17190, AL1G43750
3. L-ornithine + carbamoyl phosphate <=> H+ + L-citrulline + phosphate (EC 2.1.3.3; ORNCARBAMTRANSFER-RXN)
   enzyme: ornithine carbamoyltransferase, encoded by AL2G35250
   follows step 8
4. L-citrulline [in] => L-citrulline [out] (TRANS-RXN-227)
   enzyme: arginine/citrulline exchanger, encoded by AL2G41660
5. L-citrulline [in] => L-citrulline [out] (TRANS-RXN-228)
   no enzyme is linked to this step in the database
6. H+ + L-citrulline + phosphate => L-ornithine + carbamoyl phosphate (EC 2.1.3.3; RXN-13482)
   no enzyme is linked to this step in the database
7. L-ornithine [in] => L-ornithine [out] (TRANS-RXN-229)
   no enzyme is linked to this step in the database
8. L-ornithine [in] => L-ornithine [out] (TRANS-RXN-230)
   enzyme: ornithine/ornithine exchanger, encoded by AL2G41660
9. carbamoyl phosphate + ADP + H2O + H+ <=> ammonium + hydrogen carbonate + ATP (EC 2.7.2.2; CARBAMATE-KINASE-RXN)
   enzyme: carbamate kinase, encoded by AL5G17190, AL1G43750
   follows step 6

Genes (17): AL3G30980, AL6G39010, AL6G27540, AL6G45820, AL6G34480, AL1G55330, AL4G20360, AL2G23890, AL5G34060, AL1G55110, AL7G46360, AL7G51840, AL7G44490, AL5G17190, AL1G43750, AL2G35250, AL2G41660
